sulfite oxidation IV

Organism: Kalanchoe fedtschenkoi
Source: KfedtschenkoiCyc enzyme list, placed on PMN pathways by enzyme name (computationally predicted pathway/genome database)

Steps:
1. sulfite + dioxygen + H2O => hydrogen peroxide + sulfate (EC 1.8.3.1; SULFITE-OXIDASE-RXN)
   enzyme: sulfite oxidase, encoded by Kaladp0131s0015, Kaladp0058s0310

Genes (2): Kaladp0131s0015, Kaladp0058s0310

Identifier: PWY-5326
Pathway class: Sulfite Oxidation
Evidence in the reference record: computational

Summary (from the reference record of this pathway):
General background: Sulfite is generated endogenously by the metabolism of sulfur-containing amino acids such as methionine and cysteine. In addition, sulfite is formed from sulfur dioxide, an environmental pollutant, and is provided exogenously, either as a constituent of certain fruits, or as a preservative in dried fruits, vegetables and wine [PMID 8586770] [PMID 16407262]. Sulfite in excess will cause damage to the organism, by breaking disulfide bridges (sulfitolysis), forming metabolic inhibitors such as hydroxysulfonates and interfere with the availability of essential cations required for nutrition. About the pathway: Sulfite oxidation is different in plants and animals. In vertebrates the role of sulfite oxidation lays in the detoxification of sulfite derived from the decomposition of sulfur-containing amino acids. Plants assimilate sulfur by reducing sulfate via sulfite to sulfide to form cysteine. One major point is the different location of sulfite oxidase (SO). The enzyme is found in vertebrates in the mitochondria whereas the plant SO has been localized to the peroxisome [PMID 15653809]. Sulfite oxidation constitutes a converse pathway to sulfate assimilation which has been found in chloroplasts. Therefore, peroxisomal sulfite detoxification solves the problem of having two counteracting pathways in the same cell compartment [PMID 16307306]. In contrast to its animal counterpart SO lacks the heme domain, hence being the only known Mo enzyme that possesses no other redox-active centers [PMID 11598126]. It has been demonstrated that the reaction catalyzed by sulfite oxidase involves the conversion of molecular oxygen into hydrogen peroxide [PMID 16407262]. While sulfite produced during the process of sulfate assimilation is fast converted into sulfide, SO has been discussed to serve as 'safety valve' to detoxify increased levels of sulfite [PMID 16307306] which would be harmful to plants. Under such conditions (high sulfite concentration) the catalase in the peroxisomes is inhibited and excess hydrogen peroxide adds sulfite oxidizing capacities in a non-enzymatically way, hence both enzymatic and non-enzymatic steps are involved in the sulfite oxidation in plants [PMID 16407262].
